LPS core biosynthesis in Terriglobus saanensis SP1PR4

Class: Bacterial outer membrane biogenesis. Proteins placed by automatic annotation (unreviewed entries).

Member: lipid IVA 3-deoxy-D-manno-octulosonic acid transferase (EC 2.4.99.12). Genes: AciPR4_3804 (E8V1D8)
  lipid IVA (E. coli) + CMP-3-deoxy-beta-D-manno-octulosonate = alpha-Kdo-(2->6)-lipid IVA (E. coli) + CMP + H(+) [RHEA:28066]
